# Predicted complex UBAP2L-YTHDF3-ZNF598
Organism: Homo sapiens
Complex Portal accession: CPX-24068

Components:
UBAP2L (Ubiquitin-associated protein 2-like, UniProt Q14157)
YTHDF3 (YTH domain-containing family protein 3, UniProt Q7Z739)
ZNF598 (E3 ubiquitin-protein ligase ZNF598, UniProt Q86UK7)

hu.MAP: huMAP3_05880.1
Evidence: machine learning method evidence used in automatic assertion (ECO:0008004)